Oleispira_sp__MAG_04__testmultiplegenomes_RAST_fbamodel_SEED_model (TheMEMOLab/SalmonMicrobialGenomeAtlas_SMGA): Sulfur metabolism
Organism: Oleispira sp.
3 reactions and 8 genes.
The model file names no subsystems; reactions are grouped by the subsystem or pathway that their identifiers have in BiGG, VMH, KEGG or MetaCyc, so a group may be only a fragment of its pathway.

- HCN + H2S2O3 ⇌ H+ + Sulfite + Thiocyanate in the cytosol_0. thiosulfate:cyanide sulfurtranserase (EC 2.8.1.1), encoded by Oleispira_sp._MAG_04__testmultiplegenomes.RAST.CDS.2109 or Oleispira_sp._MAG_04__testmultiplegenomes.RAST.CDS.2886.
- 3 NADPH + 3 H+ + Sulfite → 3 H2O + 3 NADP + H2S in the cytosol_0. hydrogen-sulfide:NADP+ oxidoreductase (EC 1.8.1.2, 1.8.2.2), encoded by Oleispira_sp._MAG_04__testmultiplegenomes.RAST.CDS.2977 or Oleispira_sp._MAG_04__testmultiplegenomes.RAST.CDS.3812.
- 3-phosphoadenylylsulfate + trdrd → Adenosine 3-5-bisphosphate + H+ + Sulfite + trdox in the cytosol_0. adenosine 3 5 bisphosphate sulfite oxidized thioredoxin oxidoreductase 3 phosphoadenosine 5 phosphosulfate forming (EC 1.8.4.8), encoded by (Oleispira_sp._MAG_04__testmultiplegenomes.RAST.CDS.3258 or Oleispira_sp._MAG_04__testmultiplegenomes.RAST.CDS.3801) or (Oleispira_sp._MAG_04__testmultiplegenomes.RAST.CDS.3175 or Oleispira_sp._MAG_04__testmultiplegenomes.RAST.CDS.3075).